DTTP biosynthesis in Vallitalea guaymasensis

Class: Pyrimidine metabolism. Proteins placed by automatic annotation (unreviewed entries).

Member: thymidylate synthase (EC 2.1.1.45). Genes: thyA (HYG85_16010, A0A8J8SDC0)
  dUMP + (6R)-5,10-methylene-5,6,7,8-tetrahydrofolate = 7,8-dihydrofolate + dTMP [RHEA:12104]
